Organism: Micromonas commoda
Source: MapMan bin assignment (PLAZA 5.0)

Factor (1):
MCO10G249

Factor (1):
MCO16G452

MapMan bin: Protein biosynthesis > ribosome biogenesis > small ribosomal subunit (SSU) > SSU processome > pre-40S ribosomal subunit nuclear assembly > UtpA module
Identifier: 17.1.3.2.1.2
Parent bin: Protein biosynthesis > ribosome biogenesis > small ribosomal subunit (SSU) > SSU processome > pre-40S ribosomal subunit nuclear assembly
Child terms with annotated genes: Protein biosynthesis > ribosome biogenesis > small ribosomal subunit (SSU) > SSU processome > pre-40S ribosomal subunit nuclear assembly > UtpA module > assembly factor (UTP4/PCN) (1); Protein biosynthesis > ribosome biogenesis > small ribosomal subunit (SSU) > SSU processome > pre-40S ribosomal subunit nuclear assembly > UtpA module > assembly factor (SWA1) (1)
